# Nutrient uptake > transition metal homeostasis > regulation > regulatory protein (KIN17) of copper homeostasis

Organism: Beta vulgaris subsp. vulgaris
Source: MapMan bin assignment (MapMan store resource 534)

Genes assigned to this bin (1):
- bv2_026110_ddkr

Identifier: 25.4.2.2
Parent bin: Nutrient uptake > transition metal homeostasis > regulation
